# Cornified envelope formation - Kitasatospora setae
KEGG pathway ksk04382
Organism: Kitasatospora setae (Prokaryotes > Bacteria > Actinomycetota > Kitasatospora)
Derived from the reference map by orthology, which does not show that the pathway is active here.
Class: Organismal Systems > Development and regeneration

Genes:
- KSE_67260: putative glycoside hydrolase [K01201; EC 3.2.1.45]
- hutH (KSE_29730): putative histidine ammonia-lyase [K01745; EC 4.3.1.3]
